A KEGG organism pathway
Organism: Paenibacillus nuruki (Prokaryotes > Bacteria > Bacilli > Paenibacillus)
The steps and any description are KEGG's general ones. This genome's genes are matched to them by orthology.

[Reactions]
Anthraniloyl-CoA => 2-Methylquinolin-4-ol. Anthraniloyl-CoA + 2 Malonyl-CoA <=> 2-Methylquinolin-4-ol + 3 CO2 + 3 CoA (R12049, EC 2.3.1.-). Catalysed by acyl carrier protein: acpP (AASFL403_10370).
Phosphoenolpyruvate <=> 3-Phosphonopyruvate (R00661, EC 5.4.2.9). Catalysed by phosphoenolpyruvate phosphomutase: AASFL403_21920.
3-Phosphonopyruvate => Phosphonoacetaldehyde. 3-Phosphonopyruvate <=> Phosphonoacetaldehyde + CO2 (R04053, EC 4.1.1.82). Catalysed by phosphonopyruvate decarboxylase: AASFL403_21925.

The pathway described above: Biosynthesis of various antibiotics - Paenibacillus nuruki
KEGG pathway pnk00998
Class: Metabolism > Biosynthesis of other secondary metabolites
